Transport, extracellular in Brochothrix campestris FSL F6 1037
Subsystem of EMBL GEMs Brochothrix campestris FSL F6 1037, a genome-scale metabolic model of Brochothrix campestris FSL F6 1037. It holds 32 reactions and 26 genes.
The model file names no subsystems; reactions are grouped by the subsystem or pathway that their identifiers have in BiGG, VMH, KEGG or MetaCyc, so a group may be only a fragment of its pathway.

- 4-Aminobutanoate [extracellular space] + H+ [extracellular space] <-> 4-Aminobutanoate [cytosol] + H+ [cytosol]. 4 aminobutyrate reversible transport in via proton symport, encoded by WP_035314308.1.
- Acetaldehyde [extracellular space] <-> Acetaldehyde [cytosol]. Acetaldehyde reversible transport, spontaneous (no gene).
- L-Alanine [extracellular space] + H+ [extracellular space] <-> L-Alanine [cytosol] + H+ [cytosol]. L alanine reversible transport via proton symport, encoded by WP_035314262.1.
- L-Arginine [extracellular space] + H+ [extracellular space] -> L-Arginine [cytosol] + H+ [cytosol]. L arganine reversible transport via proton symport, encoded by WP_035314021.1.
- Benzoate [extracellular space] <-> Benzoate [cytosol]. Benzoate transport (diffusion), spontaneous (no gene).
- Choline [extracellular space] + H+ [extracellular space] <-> Choline [cytosol] + H+ [cytosol]. Choline transport via proton symport, no gene assigned.
- CO2 [extracellular space] <-> CO2 [cytosol]. CO2 transporter via diffusion, spontaneous (no gene).
- Deoxycytidine [extracellular space] + H+ [extracellular space] -> Deoxycytidine [cytosol] + H+ [cytosol]. Deoxycytidine transport in via proton symport, encoded by WP_035315027.1.
- H+ [extracellular space] + D-Lactate [extracellular space] <-> H+ [cytosol] + D-Lactate [cytosol]. D lactate transport via proton symport, encoded by WP_035315254.1.
- ATP [cytosol] + H2O [cytosol] + Deoxyribose [extracellular space] -> ADP [cytosol] + H+ [cytosol] + Phosphate [cytosol] + Deoxyribose [cytosol]. Deoxyribose transport via ABC system, encoded by WP_035313265.1 and WP_035313266.1 and WP_035313267.1 and WP_035313269.1.
- D-Glyceraldehyde [extracellular space] <-> D-Glyceraldehyde [cytosol]. Glyceraldehyde facilitated diffusion, encoded by WP_035314347.1.
- Glycolate [extracellular space] + H+ [extracellular space] <-> Glycolate [cytosol] + H+ [cytosol]. Glycolate transport via proton symport, reversible, encoded by WP_035315254.1.
- Glycerol [cytosol] <-> Glycerol [extracellular space]. Glycerol transport via channel, encoded by WP_035314150.1 or WP_035314347.1.
- Glycine [extracellular space] + H+ [extracellular space] <-> Glycine [cytosol] + H+ [cytosol]. Glycine reversible transport via proton symport, encoded by WP_035314262.1.
- Guanine [extracellular space] + H+ [extracellular space] -> Guanine [cytosol] + H+ [cytosol]. Guanine reversible transport via proton symport, encoded by WP_035313607.1.
- H2O [extracellular space] <-> H2O [cytosol]. H2O transport via diffusion, spontaneous (no gene).
- Hydrogen sulfide [extracellular space] <-> Hydrogen sulfide [cytosol]. H2St, spontaneous (no gene).
- H+ [extracellular space] + Hypoxanthine [extracellular space] -> H+ [cytosol] + Hypoxanthine [cytosol]. Hypoxanthine reversible transport via proton symport, encoded by WP_035313607.1.
- H+ [extracellular space] + Potassium [extracellular space] -> H+ [cytosol] + Potassium [cytosol]. Potassium reversible transport  via proton symport, encoded by WP_035313953.1 or (WP_035313953.1 and WP_035314741.1).
- H+ [extracellular space] + L-Lactate [extracellular space] <-> H+ [cytosol] + L-Lactate [cytosol]. L lactate reversible transport via proton symport, encoded by WP_035315254.1.
- H+ [extracellular space] + L-Lysine [extracellular space] -> H+ [cytosol] + L-Lysine [cytosol]. L lysine reversible transport via proton symport, encoded by WP_051456907.1.
- Sodium [cytosol] + H+ [extracellular space] -> H+ [cytosol] + Sodium [extracellular space]. Sodium proton antiporter  HNA is 11, encoded by WP_035314294.1 or WP_035314296.1 or WP_035314298.1 or WP_035314300.1 or WP_035314503.1 or WP_035315134.1 or WP_084038588.1.
- Ammonium [extracellular space] <-> Ammonium [cytosol]. Ammonia reversible transport, encoded by WP_035314024.1 (can also be spontaneous).
- NMN [extracellular space] -> NMN [cytosol]. NMN permease, no gene assigned.
- H2O [cytosol] + NMN [extracellular space] -> H+ [cytosol] + Nicotinamide [cytosol] + Alpha-D-Ribose 5-phosphate [cytosol]. NMN transport via NMN glycohydrolase (EC 3.2.2.14), no gene assigned.
- O2 [extracellular space] <-> O2 [cytosol]. O2 transport  diffusion, spontaneous (no gene).
- H+ [extracellular space] + Phosphate [extracellular space] <-> H+ [cytosol] + Phosphate [cytosol]. Phosphate reversible transport via symport, encoded by WP_035314946.1.
- Ornithine [cytosol] + Putrescine [extracellular space] <-> Putrescine [cytosol] + Ornithine [extracellular space]. Putrescine/ornithine antiporter, encoded by WP_035313636.1.
- Spermidine [cytosol] + H+ [extracellular space] -> H+ [cytosol] + Spermidine [extracellular space]. Spermidine transport out via proton antiport, encoded by WP_035314962.1.
- H+ [extracellular space] + Thiamin [extracellular space] -> H+ [cytosol] + Thiamin [cytosol]. Thiamine transport in via proton symport, no gene assigned.
- Urea [extracellular space] <-> Urea [cytosol]. Urea transport via facilitate diffusion, encoded by WP_035314347.1.
- H+ [extracellular space] + Uridine [extracellular space] -> H+ [cytosol] + Uridine [cytosol]. Uridine transport in via proton symport, encoded by WP_035315027.1.